# Carbon fixation in photosynthetic organisms - Cellulomonas iranensis
KEGG pathway cira00710
Organism: Cellulomonas iranensis (Prokaryotes > Bacteria > Actinomycetota > Cellulomonas)
Derived from the reference map by orthology, which does not show that the pathway is active here.
Class: Metabolism > Energy metabolism

## CAM (Crassulacean acid metabolism), dark (module M00168, complete in this genome)
(1) Phosphoenolpyruvate + CO2 => Oxaloacetate. Orthophosphate + Oxaloacetate <=> H2O + Phosphoenolpyruvate + CO2 (R00345, EC 4.1.1.31). Catalysed by phosphoenolpyruvate carboxylase: LFM56_06825.
(2) Oxaloacetate => (S)-Malate. (S)-Malate + NAD+ <=> Oxaloacetate + NADH + H+ (R00342, EC 1.1.1.37). Catalysed by malate dehydrogenase: LFM56_05385, LFM56_17820.

## Reductive pentose phosphate cycle (Calvin cycle) (module M00165, partly present)
(1) CO2 + D-Ribulose 1,5-bisphosphate => 3-Phospho-D-glycerate. Reaction R00024. No gene is listed for this step.
(2) 3-Phospho-D-glycerate => 3-Phospho-D-glyceroyl phosphate. ATP + 3-Phospho-D-glycerate <=> ADP + 3-Phospho-D-glyceroyl phosphate (R01512, EC 2.7.2.3). Catalysed by phosphoglycerate kinase: LFM56_08340.
(3) 3-Phospho-D-glyceroyl phosphate => D-Glyceraldehyde 3-phosphate. D-Glyceraldehyde 3-phosphate + Orthophosphate + NAD+ <=> 3-Phospho-D-glyceroyl phosphate + NADH + H+ (R01061, EC 1.2.1.12). Catalysed by glyceraldehyde 3-phosphate dehydrogenase (phosphorylating): gap (LFM56_08335).
(4) D-Glyceraldehyde 3-phosphate <=> Glycerone phosphate (R01015, EC 5.3.1.1). Catalysed by triosephosphate isomerase (TIM): tpiA (LFM56_08345).
(5) D-Glyceraldehyde 3-phosphate + Glycerone phosphate => D-Fructose 1,6-bisphosphate. D-Fructose 1,6-bisphosphate <=> Glycerone phosphate + D-Glyceraldehyde 3-phosphate (R01068, EC 4.1.2.13). Catalysed by fructose-bisphosphate aldolase, class II: fbaA (LFM56_03250).
(6) D-Fructose 1,6-bisphosphate => D-Fructose 6-phosphate. Reaction R00762. No gene is listed for this step.
(7) D-Fructose 6-phosphate + D-Glyceraldehyde 3-phosphate <=> D-Erythrose 4-phosphate + D-Xylulose 5-phosphate (R01067, EC 2.2.1.1). Catalysed by transketolase: LFM56_06735, tkt (LFM56_08385).
(8) D-Erythrose 4-phosphate + Glycerone phosphate => Sedoheptulose 1,7-bisphosphate. Sedoheptulose 1,7-bisphosphate <=> Glycerone phosphate + D-Erythrose 4-phosphate (R01829, EC 4.1.2.13). Catalysed by fructose-bisphosphate aldolase, class II: fbaA.
(9) From the product of step 7: D-Erythrose 4-phosphate + D-Fructose 6-phosphate => Sedoheptulose 7-phosphate + D-Glyceraldehyde 3-phosphate. Sedoheptulose 7-phosphate + D-Glyceraldehyde 3-phosphate <=> D-Erythrose 4-phosphate + D-Fructose 6-phosphate (R08575, EC 2.2.1.2). Catalysed by transaldolase: LFM56_01165, tal (LFM56_08380).
(10) From the product of step 8: Sedoheptulose 1,7-bisphosphate => Sedoheptulose 7-phosphate. Reaction R01845. No gene is listed for this step.
(11) Sedoheptulose 7-phosphate + D-Glyceraldehyde 3-phosphate <=> D-Ribose 5-phosphate + D-Xylulose 5-phosphate (R01641, EC 2.2.1.1). Catalysed by transketolase: LFM56_06735, tkt.
(12) D-Ribose 5-phosphate <=> D-Ribulose 5-phosphate (R01056, EC 5.3.1.6). Catalysed by ribose 5-phosphate isomerase B: LFM56_11295, LFM56_17080.
(13) From the product of step 11: D-Xylulose 5-phosphate => D-Ribulose 5-phosphate. D-Ribulose 5-phosphate <=> D-Xylulose 5-phosphate (R01529, EC 5.1.3.1). Catalysed by ribulose-phosphate 3-epimerase: LFM56_01130, rpe (LFM56_08950).
(14) D-Ribulose 5-phosphate => D-Ribulose 1,5-bisphosphate. Reaction R01523. No gene is listed for this step.

## Further reactions
* Pyruvate => Phosphoenolpyruvate. ATP + Pyruvate + Orthophosphate <=> AMP + Phosphoenolpyruvate + Diphosphate (R00206, EC 2.7.9.1). Catalysed by pyruvate, orthophosphate dikinase: ppdK (LFM56_07015).

## Modules complete in this genome
* CAM (Crassulacean acid metabolism), dark (M00168)
